A KEGG organism pathway
Organism: Coenobita brevimanus (land hermit crab)
Derived from the reference map by orthology, which does not show that the pathway is active here.
Only part of this genome's gene assignments is listed here.

Reactions
* 3-Aminopropanal => beta-Alanine. 3-Aminopropanal + NAD+ + H2O <=> beta-Alanine + NADH + H+ (R00904, EC 1.2.1.3). Catalysed by aldehyde dehydrogenase family 9 member A1: 145398966.
* 4-Aminobutyraldehyde => 4-Aminobutanoate. 4-Aminobutyraldehyde + NAD+ + H2O <=> 4-Aminobutanoate + NADH + H+ (R02549, EC 1.2.1.3). Catalysed by aldehyde dehydrogenase family 9 member A1: 145398966.

Name of this pathway: beta-Alanine metabolism - Coenobita brevimanus (land hermit crab)
KEGG pathway cbrm00410
Class: Metabolism > Metabolism of other amino acids
